Metabolic network rhea_LISMO of Listeria monocytogenes serovar 1/2a (strain ATCC BAA-679 / EGD-e): one group of reactions.

- [formate-C-acetyltransferase]-activating enzyme: reduced [flavodoxin] + glycyl-[formate C-acetyltransferase] + S-adenosyl-L-methionine <=> glycin-2-yl radical-[formate C-acetyltransferase] + semiquinone [flavodoxin] + 5'-deoxyadenosine + L-methionine [generic compartment 1]. Genes: pflC

Group: Oxidoreductases: other oxidoreductases (EC 1.97)
